Organism: Oryza glaberrima

Inferred computationally, by protein orthology, from the curated rice pathway; names of forms and residue numbers follow that pathway's proteins.

Steps, following the curated links (steps without a link are placed after those that make their inputs):

Step 1: Branched-chain amino acid aminotransferase
2OG + L-Val -> KIV + L-Glu
Compartment: cytosol
Catalysed by: branched-chain-amino-acid transaminase, branched-chain-amino-acid:2-oxoglutarate transaminase activity (EC 2.6.1.42)
Where:
  2OG = 2-oxoglutarate(2-)
  L-Val = L-valine zwitterion
  KIV = 3-methyl-2-oxobutanoate
  L-Glu = L-glutamate(1-)
  branched-chain-amino-acid transaminase = any of LOC127770395, LOC127765489
Follows, from another pathway: dihydroxy-acid dehydratase
Leads to: step 2

Step 2: 3-methyl-2-oxobutanoate hydroxymethyltransferase
5,10-methylene-THF + KIV + H2O -> 2-dehydropantoate + THF
Compartment: cytosol
Catalysed by: 3-methyl-2-oxobutanoate hydroxymethyltransferase, 3-methyl-2-oxobutanoate hydroxymethyltransferase activity (EC 2.1.2.11)
Where:
  5,10-methylene-THF = (6R)-5,10-methylenetetrahydrofolic acid
  2-dehydropantoate = 2-dehydropantoic acid
  THF = (6S)-5,6,7,8-tetrahydrofolate(2-)
  3-methyl-2-oxobutanoate hydroxymethyltransferase = any of ORGLA01G0070500, LOC127759819

Step 3: Pantoate--beta-alanine ligase
L-pantoate + b-Ala + ATP -> PanK + PPi + AMP
Compartment: cytosol
Catalysed by: ORGLA03G0380500, pantoate-beta-alanine ligase activity (EC 6.3.2.1)
Where:
  L-pantoate = (R)-pantoate
  b-Ala = beta-alanine zwitterion
  PanK = (R)-pantothenate
Leads on, in another pathway, to: Pantothenate kinase

Members (5): LOC127759819, LOC127765489, LOC127770395, ORGLA01G0070500, ORGLA03G0380500

Name of the pathway: Pantothenate biosynthesis I
Plant Reactome R-OGL-1119496; GO: pantothenate biosynthetic process (GO:0015940)

Part of: Cofactor biosyntheses